S-adenosyl-L-methionine biosynthesis in Mycolicibacterium madagascariense

Class: Amino-acid biosynthesis. Proteins placed by automatic annotation (unreviewed entries).

Sub-pathway: S-adenosyl-L-methionine from L-methionine
Step 1 of 1: methionine adenosyltransferase (EC 2.5.1.6). Genes: metK (MMAD_25620, A0A7I7XGD7)
  L-methionine + ATP + H2O = S-adenosyl-L-methionine + phosphate + diphosphate [RHEA:21080]
